# Zymobacter palmae IAM14233

Carbohydrate-active enzymes of this genome, by CAZy family (locus or protein name [GenBank protein]).
Taxonomy ID: 33074
Lineage: cellular organisms; Bacteria; Pseudomonadati; Pseudomonadota; Gammaproteobacteria; Oceanospirillales; Halomonadaceae; Zymobacter group; Zymobacter
Glycoside Hydrolases (GH) in 43 proteins; GlycosylTransferases (GT) in 26 proteins; Carbohydrate Esterases (CE) in 4 proteins; Carbohydrate-Binding Modules (CBM) in 4 proteins

GH5 (1): ZBT109_1247 [BBG30007.1]
GH12 (2): ZBT109_0152 [BBG28951.1]; ZBT109_0095 [BBG28895.1]
GH13 (6): ZBT109_1055 [BBG29822.1]; ZBT109_0508 [BBG29296.1]; ZBT109_1054 [BBG29821.1]; ZBT109_2019 [BBG30765.1]; ZBT109_1850 [BBG30596.1]; ZBT109_0131 [BBG28931.1]
GH19 (1): ZBT109_p005 [BBG31471.1]
GH23 (3): ZBT109_1201 [BBG29961.1]; ZBT109_1099 [BBG29860.1]; ZBT109_1305 [BBG30065.1]
GH24 (3): ZBT109_0521 [BBG29309.1]; ZBT109_1041 [BBG29808.1]; ZBT109_2590 [BBG31320.1]
GH25 (1): ZBT109_1033 [BBG29800.1]
GH28 (2): ZBT109_1348 [BBG30108.1]; ZBT109_1347 [BBG30107.1]
GH32 (1): ZBT109_2276 [BBG31008.1]
GH36 (2): ZBT109_1604 [BBG30361.1]; ZBT109_2521 [BBG31251.1]
GH68 (7): ZBT109_2699 [BBG31424.1]; ZBT109_1224 [BBG29984.1]; ZBT109_2698 [BBG31423.1]; ZBT109_2596 [BBG31326.1]; ZBT109_2700 [BBG31425.1]; ZBT109_0692 [BBG29468.1]; ZBT109_0061 [BBG28861.1]
GH73 (1): ZBT109_1615 [BBG30371.1]
GH102 (1): ZBT109_0075 [BBG28875.1]
GH103 (1): ZBT109_1418 [BBG30178.1]
GH113 (1): ZBT109_2298 [BBG31030.1]
GH153 (1): ZBT109_0086 [BBG28886.1]
GH186 (2): ZBT109_2411 [BBG31142.1]; ZBT109_1394 [BBG30154.1]
GHnc (5): ZBT109_1104 [BBG29865.1]; ZBT109_1697 [BBG30452.1]; ZBT109_1102 [BBG29863.1]; ZBT109_1975 [BBG30721.1]; ZBT109_1417 [BBG30177.1]
GT2 (7): ZBT109_2026 [BBG30772.1]; ZBT109_1562 [BBG30319.1]; ZBT109_2409 [BBG31140.1]; ZBT109_0100 [BBG28900.1]; ZBT109_2296 [BBG31028.1]; ZBT109_1393 [BBG30153.1]; ZBT109_2251 [BBG30983.1]
GT4 (4): ZBT109_0010 [BBG28810.1]; ZBT109_2024 [BBG30770.1]; ZBT109_1410 [BBG30170.1]; ZBT109_1253 [BBG30013.1]
GT9 (3): ZBT109_0099 [BBG28899.1]; ZBT109_0137 [BBG28936.1]; ZBT109_0140 [BBG28939.1]
GT19 (1): ZBT109_0746 [BBG29522.1]
GT20 (1): ZBT109_1550 [BBG30307.1]
GT28 (1): ZBT109_0903 [BBG29676.1]
GT30 (1): ZBT109_0135 [BBG28934.1]
GT51 (2): ZBT109_0778 [BBG29554.1]; ZBT109_1181 [BBG29941.1]
GT83 (1): ZBT109_1564 [BBG30321.1]
GT119 (2): ZBT109_1419 [BBG30179.1]; ZBT109_0902 [BBG29675.1]
GT121 (1): ZBT109_2022 [BBG30768.1]
GT134 (1): ZBT109_2027 [BBG30773.1]
GTnc (1): ZBT109_2014 [BBG30760.1]
CE4 (1): ZBT109_1494 [BBG30254.1]
CE4+GH153 (2): ZBT109_2255 [BBG30987.1]; ZBT109_2252 [BBG30984.1]
CE11 (1): ZBT109_0909 [BBG29682.1]
CBM50 (3): ZBT109_1867 [BBG30613.1]; ZBT109_1839 [BBG30585.1]; ZBT109_2046 [BBG30792.1]
CBM50+CBM50 (1): ZBT109_1409 [BBG30169.1]